Secondary metabolism > phenolics > p-coumaroyl-CoA biosynthesis > phenylalanine ammonia lyase activity > substrate adaptor of regulatory SCF ubiquitin ligase (KFB-PAL)
Solanum tuberosum, MapMan bin assignment (PLAZA 5.0)

Identifier: 9.2.1.1.2
Parent bin: Secondary metabolism > phenolics > p-coumaroyl-CoA biosynthesis > phenylalanine ammonia lyase activity

Genes assigned to this bin (6):
LOC102582220, LOC102582549, LOC102600264, LOC102600996, PGSC0003DMG400002561, PGSC0003DMG400016540
